Pathway: C5-Branched dibasic acid metabolism - Paenibacillus ihbetae
KEGG pathway pib00660
Organism: Paenibacillus ihbetae (Prokaryotes > Bacteria > Bacilli > Paenibacillus)
Genes are placed on KEGG's reference pathway by orthology. The organism may not use every step.
Only part of this genome's gene assignments is listed here.
Class: Metabolism > Carbohydrate metabolism

Isoleucine biosynthesis, pyruvate => 2-oxobutanoate (module M00535, partly present)
1. Pyruvate => (R)-2-Methylmalate. Reaction R07399.
2. (R)-2-Methylmalate <=> 2-Methylmaleate. (R)-2-Methylmalate <=> 2-Methylmaleate + H2O (R03896, EC 4.2.1.35). Catalysed by 3-isopropylmalate/(R)-2-methylmalate dehydratase large subunit: BBD41_03750; 3-isopropylmalate/(R)-2-methylmalate dehydratase small subunit: BBD41_03745.
3. 2-Methylmaleate <=> D-erythro-3-Methylmalate. 2-Methylmaleate + H2O <=> D-erythro-3-Methylmalate (R03898, EC 4.2.1.35). Catalysed by 3-isopropylmalate/(R)-2-methylmalate dehydratase large subunit: BBD41_03750; 3-isopropylmalate/(R)-2-methylmalate dehydratase small subunit: BBD41_03745.
4. D-erythro-3-Methylmalate <=> 2-Oxobutanoate. 2-Oxobutanoate + CO2 + NADH + H+ <=> D-erythro-3-Methylmalate + NAD+ (R00994, EC 1.1.1.85). Catalysed by 3-isopropylmalate dehydrogenase: BBD41_20240.

Further reactions
* Pyruvate => (S)-2-Acetolactate. (S)-2-Acetolactate + CO2 <=> 2 Pyruvate (R00226, EC 2.2.1.6). Catalysed by acetolactate synthase I/II/III large subunit: BBD41_00390, BBD41_12245, BBD41_17705, BBD41_20205, BBD41_29215; acetolactate synthase I/III small subunit: BBD41_00395, BBD41_20210.
* Itaconate <=> Itaconyl-CoA. ATP + Itaconate + CoA <=> ADP + Orthophosphate + Itaconyl-CoA (R02404, EC 6.2.1.5). Catalysed by succinyl-CoA synthetase alpha subunit: BBD41_24520; succinyl-CoA synthetase beta subunit: BBD41_24515.
